Pathway: Arginine and proline metabolism - Actinacidiphila reveromycinica
KEGG pathway arev00330
Organism: Actinacidiphila reveromycinica (Prokaryotes > Bacteria > Actinomycetota > Actinacidiphila)
Projected from a reference pathway through KEGG orthologs, so not all of it need apply to this organism.
Class: Metabolism > Amino acid metabolism

Proline biosynthesis, glutamate => proline (module M00015, complete in this genome)
1. L-Glutamate => L-Glutamyl 5-phosphate. ATP + L-Glutamate <=> ADP + L-Glutamyl 5-phosphate (R00239, EC 2.7.2.11). Catalysed by glutamate 5-kinase: RVR_3102.
2. L-Glutamyl 5-phosphate => L-Glutamate 5-semialdehyde. L-Glutamate 5-semialdehyde + Orthophosphate + NADP+ <=> L-Glutamyl 5-phosphate + NADPH + H+ (R03313, EC 1.2.1.41). Catalysed by glutamate-5-semialdehyde dehydrogenase: RVR_3099.
3. L-Glutamate 5-semialdehyde <=> (S)-1-Pyrroline-5-carboxylate. L-Glutamate 5-semialdehyde <=> (S)-1-Pyrroline-5-carboxylate + H2O (R03314). Non-enzymatic.
4. (S)-1-Pyrroline-5-carboxylate <=> L-Proline. L-Proline + NADP+ <=> (S)-1-Pyrroline-5-carboxylate + NADPH + H+ (R01251, EC 1.5.1.2). Catalysed by pyrroline-5-carboxylate reductase: RVR_5936.

Proline metabolism (module M00972, complete in this genome)
1. L-Ornithine <=> L-Glutamate 5-semialdehyde. Reaction R00667. No gene is listed for this step.
2. L-Glutamate 5-semialdehyde <=> (S)-1-Pyrroline-5-carboxylate. L-Glutamate 5-semialdehyde <=> (S)-1-Pyrroline-5-carboxylate + H2O (R03314). Non-enzymatic.
3. (S)-1-Pyrroline-5-carboxylate <=> L-Proline. L-Proline + NAD+ <=> (S)-1-Pyrroline-5-carboxylate + NADH + H+ (R01248, EC 1.5.1.2). Catalysed by pyrroline-5-carboxylate reductase: RVR_5936. Alternatively: Reaction R01251 (RVR_5936), as in step 4 of module M00015.
4. L-Proline => (S)-1-Pyrroline-5-carboxylate. L-Proline + Quinone <=> (S)-1-Pyrroline-5-carboxylate + Hydroquinone (R01253, EC 1.5.5.2). Catalysed by proline dehydrogenase: RVR_7434.

Polyamine biosynthesis, arginine => ornithine => putrescine (module M00134, complete in this genome)
1. L-Arginine => L-Ornithine. L-Arginine + 2 H2O <=> L-Ornithine + CO2 + 2 Ammonia (R13308, EC 3.5.3.27). Catalysed by arginine dihydrolase: RVR_2607.
2. L-Ornithine => Putrescine. L-Ornithine <=> Putrescine + CO2 (R00670, EC 4.1.1.17). Catalysed by ornithine decarboxylase: RVR_8489.

Polyamine biosynthesis, arginine => agmatine => putrescine => spermidine (module M00133, partly present)
1. L-Arginine => Agmatine. L-Arginine <=> Agmatine + CO2 (R00566, EC 4.1.1.19). Catalysed by arginine decarboxylase: RVR_278.
2. Agmatine => Putrescine. Reaction R01157. No gene is listed for this step.
3. New starting compound: S-Adenosyl-L-methionine => S-Adenosylmethioninamine. Reaction R00178. No gene is listed for this step.
4. S-Adenosylmethioninamine + Putrescine => Spermidine. S-Adenosylmethioninamine + Putrescine <=> 5'-Methylthioadenosine + Spermidine (R01920, EC 2.5.1.16). Catalysed by spermidine synthase: RVR_5570.

Further reactions
- N4-Acetylaminobutanal => 4-Acetamidobutanoate. N4-Acetylaminobutanal + NAD+ + H2O <=> 4-Acetamidobutanoate + NADH + H+ (R05050, EC 1.2.1.3). Catalysed by aldehyde dehydrogenase (NAD+): RVR_1777, RVR_6442, RVR_8780.
- L-Glutamate 5-semialdehyde => L-Glutamate. L-Glutamate 5-semialdehyde + NADP+ + H2O <=> L-Glutamate + NADPH + H+ (R13148, EC 1.2.1.88). Catalysed by 1-pyrroline-5-carboxylate dehydrogenase: RVR_7436.
- 4-Aminobutyraldehyde => 4-Aminobutanoate. 4-Aminobutyraldehyde + NADP+ + H2O <=> 4-Aminobutanoate + NADPH + H+ (R01986, EC 1.2.1.3). Catalysed by aldehyde dehydrogenase (NAD+): RVR_1777, RVR_6442, RVR_8780.
- 4-Aminobutyraldehyde => 4-Aminobutanoate. 4-Aminobutyraldehyde + NAD+ + H2O <=> 4-Aminobutanoate + NADH + H+ (R02549, EC 1.2.1.3). Catalysed by aldehyde dehydrogenase (NAD+): RVR_1777, RVR_6442, RVR_8780.
- Creatinine => N-Methylhydantoin. Creatinine + H2O <=> N-Methylhydantoin + Ammonia (R02922, EC 3.5.4.21). Catalysed by cytosine/creatinine deaminase: RVR_6166.
- L-Glutamate 5-semialdehyde => L-Glutamate. L-Glutamate 5-semialdehyde + NAD+ + H2O <=> L-Glutamate + NADH + H+ (R00245, EC 1.2.1.88). Catalysed by 1-pyrroline-5-carboxylate dehydrogenase: RVR_7436.
- (S)-1-Pyrroline-5-carboxylate => L-Glutamate. (S)-1-Pyrroline-5-carboxylate + NAD+ + 2 H2O <=> L-Glutamate + NADH + H+ (R00707, EC 1.2.1.88). Catalysed by 1-pyrroline-5-carboxylate dehydrogenase: RVR_7436.
- L-1-Pyrroline-3-hydroxy-5-carboxylate => Hydroxyproline. Hydroxyproline + NAD+ <=> L-1-Pyrroline-3-hydroxy-5-carboxylate + NADH + H+ (R03291, EC 1.5.1.2). Catalysed by pyrroline-5-carboxylate reductase: RVR_5936.
- L-1-Pyrroline-3-hydroxy-5-carboxylate => Hydroxyproline. Hydroxyproline + NADP+ <=> L-1-Pyrroline-3-hydroxy-5-carboxylate + NADPH + H+ (R03293, EC 1.5.1.2). Catalysed by pyrroline-5-carboxylate reductase: RVR_5936.
- L-4-Hydroxyglutamate semialdehyde => L-erythro-4-Hydroxyglutamate. L-erythro-4-Hydroxyglutamate + NADH + H+ <=> L-4-Hydroxyglutamate semialdehyde + NAD+ + H2O (R05051, EC 1.2.1.88). Catalysed by 1-pyrroline-5-carboxylate dehydrogenase: RVR_7436.
- L-erythro-4-Hydroxyglutamate => (4R)-4-Hydroxy-2-oxoglutarate. L-erythro-4-Hydroxyglutamate + 2-Oxoglutarate <=> (4R)-4-Hydroxy-2-oxoglutarate + L-Glutamate (R05052, EC 2.6.1.1). Catalysed by aspartate aminotransferase: RVR_6176.
- L-1-Pyrroline-3-hydroxy-5-carboxylate => L-erythro-4-Hydroxyglutamate. L-1-Pyrroline-3-hydroxy-5-carboxylate + NAD+ + 2 H2O <=> L-erythro-4-Hydroxyglutamate + NADH + H+ (R04444, EC 1.2.1.88). Catalysed by 1-pyrroline-5-carboxylate dehydrogenase: RVR_7436.
- L-1-Pyrroline-3-hydroxy-5-carboxylate => L-erythro-4-Hydroxyglutamate. L-1-Pyrroline-3-hydroxy-5-carboxylate + NADP+ + 2 H2O <=> L-erythro-4-Hydroxyglutamate + NADPH + H+ (R04445, EC 1.2.1.88). Catalysed by 1-pyrroline-5-carboxylate dehydrogenase: RVR_7436.

Modules complete in this genome
- Polyamine biosynthesis, arginine => ornithine => putrescine (M00134)
- Proline biosynthesis, glutamate => proline (M00015)
- Proline degradation, proline => glutamate (M00970)
- Proline metabolism (M00972)
